A KEGG organism pathway
Organism: Lachnoanaerobaculum umeaense (Prokaryotes > Bacteria > Clostridia > Lachnoanaerobaculum)
The steps and any description are KEGG's general ones. This genome's genes are matched to them by orthology.

## Reactions
  L-Tyrosine <=> 3-(4-Hydroxyphenyl)pyruvate. L-Tyrosine + 2-Oxoglutarate <=> 3-(4-Hydroxyphenyl)pyruvate + L-Glutamate (R00734, EC 2.6.1.1). Catalysed by aspartate aminotransferase: D4A81_05795.
  Prephenate => 3-(4-Hydroxyphenyl)pyruvate. Prephenate + NAD+ <=> 3-(4-Hydroxyphenyl)pyruvate + CO2 + NADH + H+ (R01728, EC 1.3.1.12). Catalysed by prephenate dehydrogenase: D4A81_04595.

The pathway described above: Novobiocin biosynthesis - Lachnoanaerobaculum umeaense
KEGG pathway lua00401
Class: Metabolism > Biosynthesis of other secondary metabolites
